EMBL GEMs Roseimaritima ulvae DSM 25454: Pyruvate metabolism
Organism: Roseimaritima ulvae DSM 25454
7 reactions and 9 genes.
The model file names no subsystems; reactions are grouped by the subsystem or pathway that their identifiers have in BiGG, VMH, KEGG or MetaCyc, so a group may be only a fragment of its pathway.

1. Acetate kinase (ACKr), EC 2.7.2.15
   Acetate + ATP <=> Acetyl phosphate + ADP  (cytosol)
   Genes: WP_068139157.1 or WP_068142776.1

2. Acetyl-CoA synthetase (ACS), EC 6.2.1.1
   Acetate + ATP + CoA => Acetyl-CoA + AMP + Diphosphate  (cytosol)
   Genes: WP_068134491.1

3. Alcohol dehydrogenase (ethanol) (ALCD2x), EC 1.1.1.71
   Ethanol + NAD+ <=> Acetaldehyde + H+ + NADH  (cytosol)
   Genes: WP_068141251.1

4. D-Lactaldehyde NAD+ oxidoreductase (glutathione-formylating) (LALDO)
   Reduced glutathione + D-Lactaldehyde + NAD+ <=> H+ + (R)-S-Lactoylglutathione + NADH  (cytosol)
   Genes: WP_068141119.1

5. Sodium transport out via ABC system (NAabcO), EC 3.6.3.15, 3.6.3.7
   ATP [cytosol] + H2O [cytosol] + Sodium [cytosol] => ADP [cytosol] + H+ [cytosol] + Phosphate [cytosol] + Sodium [extracellular space]
   Genes: WP_068131882.1 and WP_084426250.1

6. Oxaloacetate decarboxylase (OAADC), EC 4.1.1.3
   H+ + Oxaloacetate => CO2 + Pyruvate  (cytosol)
   Genes: WP_068137628.1

7. Pyruvate decarboxylase (PYRDC), EC 4.1.1.1
   H+ + Pyruvate => Acetaldehyde + CO2  (cytosol)
   Genes: WP_068141269.1

Genes: WP_068139157.1, WP_068142776.1, WP_068134491.1, WP_068141251.1, WP_068141119.1, WP_068131882.1, WP_084426250.1, WP_068137628.1, WP_068141269.1